O-Antigen nucleotide sugar biosynthesis - Hydrogenovibrio thermophilus
KEGG pathway htr00541
Organism: Hydrogenovibrio thermophilus (Prokaryotes > Bacteria > other Gammaproteobacteria > Hydrogenovibrio)
The steps and any description are KEGG's general ones. This genome's genes are matched to them by orthology.
Class: Metabolism > Glycan biosynthesis and metabolism

ADP-LDmanHep biosynthesis, sedoheptulose-7P => ADP-LDmanHep (module M00064, complete in this genome):
1. Sedoheptulose 7-phosphate <=> D-glycero-beta-D-manno-Heptose 7-phosphate (R05645, EC 5.3.1.28). Catalysed by D-sedoheptulose 7-phosphate isomerase: EPV75_03145, EPV75_08910.
2. D-glycero-beta-D-manno-Heptose 7-phosphate => D-glycero-beta-D-manno-Heptose 1,7-bisphosphate. ATP + D-glycero-beta-D-manno-Heptose 7-phosphate <=> ADP + D-glycero-beta-D-manno-Heptose 1,7-bisphosphate (R05646, EC 2.7.1.167). Catalysed by D-beta-D-heptose 7-phosphate kinase / D-beta-D-heptose 1-phosphate adenosyltransferase: hldE (EPV75_03140).
3. D-glycero-beta-D-manno-Heptose 1,7-bisphosphate => D-glycero-beta-D-manno-Heptose 1-phosphate. D-glycero-beta-D-manno-Heptose 1,7-bisphosphate + H2O <=> D-glycero-beta-D-manno-Heptose 1-phosphate + Orthophosphate (R05647, EC 3.1.3.82). Catalysed by D-glycero-D-manno-heptose 1,7-bisphosphate phosphatase: EPV75_02270.
4. D-glycero-beta-D-manno-Heptose 1-phosphate => ADP-D-glycero-beta-D-manno-heptose. ATP + D-glycero-beta-D-manno-Heptose 1-phosphate <=> Diphosphate + ADP-D-glycero-beta-D-manno-heptose (R05644, EC 2.7.7.70). Catalysed by D-beta-D-heptose 7-phosphate kinase / D-beta-D-heptose 1-phosphate adenosyltransferase: hldE.
5. ADP-D-glycero-beta-D-manno-heptose <=> ADP-L-glycero-beta-D-manno-heptose (R05176, EC 5.1.3.20). Catalysed by ADP-L-glycero-D-manno-heptose 6-epimerase: EPV75_08160.

CMP-KDO biosynthesis, ribulose-5P => CMP-KDO (module M00063, complete in this genome):
1. D-Ribulose 5-phosphate <=> D-Arabinose 5-phosphate. D-Arabinose 5-phosphate <=> D-Ribulose 5-phosphate (R01530, EC 5.3.1.13). Catalysed by arabinose-5-phosphate isomerase: EPV75_03130.
2. D-Arabinose 5-phosphate => 3-Deoxy-D-manno-octulosonate 8-phosphate. 3-Deoxy-D-manno-octulosonate 8-phosphate + Orthophosphate <=> Phosphoenolpyruvate + D-Arabinose 5-phosphate + H2O (R03254, EC 2.5.1.55). Catalysed by 2-dehydro-3-deoxyphosphooctonate aldolase (KDO 8-P synthase): EPV75_06960.
3. 3-Deoxy-D-manno-octulosonate 8-phosphate => 3-Deoxy-D-manno-octulosonate. 3-Deoxy-D-manno-octulosonate 8-phosphate + H2O <=> 3-Deoxy-D-manno-octulosonate + Orthophosphate (R03350, EC 3.1.3.45). Catalysed by 3-deoxy-D-manno-octulosonate 8-phosphate phosphatase (KDO 8-P phosphatase): EPV75_05525.
4. 3-Deoxy-D-manno-octulosonate => CMP-3-deoxy-D-manno-octulosonate. CTP + 3-Deoxy-D-manno-octulosonate <=> Diphosphate + CMP-3-deoxy-D-manno-octulosonate (R03351, EC 2.7.7.38). Catalysed by 3-deoxy-manno-octulosonate cytidylyltransferase (CMP-KDO synthetase): EPV75_05430, kdsB (EPV75_11765).

dTDP-L-Rha biosynthesis, Glc-1P => dTDP-L-Rha (module M00793, complete in this genome):
1. D-Glucose 1-phosphate => dTDP-glucose. dTTP + D-Glucose 1-phosphate <=> Diphosphate + dTDP-glucose (R02328, EC 2.7.7.24). Catalysed by glucose-1-phosphate thymidylyltransferase: rfbA (EPV75_08995).
2. dTDP-glucose => dTDP-4-oxo-6-deoxy-D-glucose. dTDP-glucose <=> dTDP-4-oxo-6-deoxy-D-glucose + H2O (R06513, EC 4.2.1.46). Catalysed by dTDP-glucose 4,6-dehydratase: rfbB (EPV75_08980).
3. dTDP-4-oxo-6-deoxy-D-glucose <=> dTDP-4-dehydro-beta-L-rhamnose (R06514, EC 5.1.3.13). Catalysed by dTDP-4-dehydrorhamnose 3,5-epimerase: rfbC (EPV75_08950), rfbC (EPV75_08990).
4. dTDP-4-dehydro-beta-L-rhamnose => dTDP-L-rhamnose. dTDP-L-rhamnose + NADP+ <=> dTDP-4-dehydro-beta-L-rhamnose + NADPH + H+ (R02777, EC 1.1.1.133). Catalysed by dTDP-4-dehydrorhamnose reductase: rfbD (EPV75_08985).

GDP-DDmanHep biosynthesis, sedoheptulose-7P => GDP-DDmanHep (module M01028, complete in this genome):
1. Sedoheptulose 7-phosphate <=> D-glycero-alpha-D-manno-Heptose 7-phosphate (R09769, EC 5.3.1.28). Catalysed by D-sedoheptulose 7-phosphate isomerase: EPV75_03145, EPV75_08910.
2. D-glycero-alpha-D-manno-Heptose 7-phosphate => D-glycero-alpha-D-manno-Heptose 1,7-bisphosphate. D-glycero-alpha-D-manno-Heptose 7-phosphate + ATP <=> D-glycero-alpha-D-manno-Heptose 1,7-bisphosphate + ADP (R09770, EC 2.7.1.168). Catalysed by D-glycero-alpha-D-manno-heptose-7-phosphate kinase: EPV75_08915.
3. D-glycero-alpha-D-manno-Heptose 1,7-bisphosphate => D-glycero-alpha-D-manno-Heptose 1-phosphate. D-glycero-alpha-D-manno-Heptose 1,7-bisphosphate + H2O <=> D-glycero-alpha-D-manno-Heptose 1-phosphate + Orthophosphate (R09771, EC 3.1.3.83). Catalysed by D-glycero-D-manno-heptose 1,7-bisphosphate phosphatase: EPV75_02270.
4. D-glycero-alpha-D-manno-Heptose 1-phosphate => GDP-D-glycero-alpha-D-manno-heptose. D-glycero-alpha-D-manno-Heptose 1-phosphate + GTP <=> GDP-D-glycero-alpha-D-manno-heptose + Diphosphate (R09772, EC 2.7.7.71). Catalysed by D-glycero-alpha-D-manno-heptose 1-phosphate guanylyltransferase: EPV75_08905.

CDP-Tyv biosynthesis, Glc-1P => CDP-Par => CDP-Tyv (module M01029, partly present):
1. D-Glucose 1-phosphate <=> CDP-glucose. CTP + D-Glucose 1-phosphate <=> Diphosphate + CDP-glucose (R00956, EC 2.7.7.33). Catalysed by glucose-1-phosphate cytidylyltransferase: rfbF (EPV75_08970).
2. CDP-glucose => CDP-4-dehydro-6-deoxy-D-glucose. CDP-glucose <=> CDP-4-dehydro-6-deoxy-D-glucose + H2O (R02426, EC 4.2.1.45). Catalysed by CDP-glucose 4,6-dehydratase: rfbG (EPV75_08965).
3. CDP-4-dehydro-6-deoxy-D-glucose => CDP-4-dehydro-3,6-dideoxy-D-glucose. CDP-4-dehydro-3,6-dideoxy-D-glucose + NAD+ + H2O <=> CDP-4-dehydro-6-deoxy-D-glucose + NADH + H+ (R03391, EC 1.17.1.1). Catalysed by CDP-4-dehydro-6-deoxyglucose reductase, E3: EPV75_08975; CDP-4-dehydro-6-deoxyglucose reductase, E1: rfbH (EPV75_08960). Alternatively: CDP-4-dehydro-3,6-dideoxy-D-glucose + NADP+ + H2O <=> CDP-4-dehydro-6-deoxy-D-glucose + NADPH + H+ (R03392, EC 1.17.1.1). Catalysed by CDP-4-dehydro-6-deoxyglucose reductase, E3: EPV75_08975; CDP-4-dehydro-6-deoxyglucose reductase, E1: rfbH.
4. CDP-4-dehydro-3,6-dideoxy-D-glucose => CDP-3,6-dideoxy-D-glucose. Reaction R04265. No gene is listed for this step.
5. CDP-3,6-dideoxy-D-glucose <=> CDP-3,6-dideoxy-D-mannose. Reaction R04266. No gene is listed for this step.

GDP-D-Rha biosynthesis, GDP-Man => GDP-D-Rha (module M01018, partly present):
1. GDP-mannose => GDP-4-dehydro-6-deoxy-D-mannose. Reaction R00888. No gene is listed for this step.
2. GDP-4-dehydro-6-deoxy-D-mannose => GDP-6-deoxy-D-mannose. GDP-6-deoxy-D-mannose + NAD+ <=> GDP-4-dehydro-6-deoxy-D-mannose + NADH + H+ (R03397, EC 1.1.1.281). Catalysed by GDP-4-dehydro-6-deoxy-D-mannose reductase: EPV75_08920. Alternatively: GDP-6-deoxy-D-mannose + NADP+ <=> GDP-4-dehydro-6-deoxy-D-mannose + NADPH + H+ (R03399, EC 1.1.1.281). Catalysed by GDP-4-dehydro-6-deoxy-D-mannose reductase: EPV75_08920.

Further reactions:
- UDP-glucose => UDP-glucuronate. UDP-glucose + H2O + 2 NAD+ <=> UDP-glucuronate + 2 NADH + 2 H+ (R00286, EC 1.1.1.22). Catalysed by UDPglucose 6-dehydrogenase: EPV75_03695, EPV75_08115.
- D-Glucose 1-phosphate <=> UDP-glucose. UTP + D-Glucose 1-phosphate <=> Diphosphate + UDP-glucose (R00289, EC 2.7.7.9). Catalysed by UTP--glucose-1-phosphate uridylyltransferase: galU (EPV75_03685).
- N-Acetyl-alpha-D-glucosamine 1-phosphate => UDP-N-acetyl-alpha-D-glucosamine. UTP + N-Acetyl-alpha-D-glucosamine 1-phosphate <=> Diphosphate + UDP-N-acetyl-alpha-D-glucosamine (R00416, EC 2.7.7.23). Catalysed by bifunctional UDP-N-acetylglucosamine pyrophosphorylase / glucosamine-1-phosphate N-acetyltransferase: glmU (EPV75_11915).

Modules complete in this genome:
- CMP-KDO biosynthesis, ribulose-5P => CMP-KDO (M00063)
- ADP-LDmanHep biosynthesis, sedoheptulose-7P => ADP-LDmanHep (M00064)
- dTDP-L-Rha biosynthesis, Glc-1P => dTDP-L-Rha (M00793)
- GDP-DDmanHep biosynthesis, sedoheptulose-7P => GDP-DDmanHep (M01028)
